AGORA2 Parabacteroides merdae ERR2230111: Valine, leucine, and isoleucine metabolism
Organism: Parabacteroides merdae ERR2230111
23 reactions and 11 genes.
Reactions are grouped by the subsystem they have in other AGORA2 strains.

reaction | equation | compartment | EC | gene rule | PMID
23DHMPO: (R)-2,3-Dihydroxy-3-methylpentanoate:NADP+ oxidoreductase | (R)-2,3-Dihydroxy-3-methylpentanoate + NADP+ <-> (R)-3-Hydroxy-3-methyl-2-oxopentanoate + H+ + NADPH | cytoplasm | 1.1.1.86 | ERR2230111.contigs.RAST.CDS.2729 | -
2AHBUTI: (S)-2-Aceto-2-hydroxybutanoate isomerase | (S)-2-Aceto-2-hydroxybutanoate <-> (R)-3-Hydroxy-3-methyl-2-oxopentanoate | cytoplasm | 1.1.1.86, 5.4.99.3 | ERR2230111.contigs.RAST.CDS.2729 | -
DHAD1: dihydroxy-acid dehydratase (2,3-dihydroxy-3-methylbutanoate) | (R)-2,3-Dihydroxy-3-methylbutanoate -> 3-methyl-2-oxobutanoate + H2O | cytoplasm | 4.2.1.9 | ERR2230111.contigs.RAST.CDS.2725 | -
3MOBS: 3-methyl-2-oxobutanoate synthase | 3-Carboxy-3-hydroxy-4-methylpentanoate + CoA + H+ <-> 3-methyl-2-oxobutanoate + Acetyl-CoA + H2O | cytoplasm | 2.3.3.13, 4.1.3.12 | ERR2230111.contigs.RAST.CDS.2732 | -
VALTA: Valine Transaminase | 2-Oxoglutarate + L-valine <-> 3-methyl-2-oxobutanoate + L-glutamate | cytoplasm | 2.6.1.42, 2.6.1.6 | ERR2230111.contigs.RAST.CDS.3793 | -
ILETA: Isoleucine Transaminase | 2-Oxoglutarate + L-isoleucine <-> 3-methyl-2-oxopentanoate + L-glutamate | cytoplasm | 2.6.1.42 | ERR2230111.contigs.RAST.CDS.3793 | -
OIVD3: 2-oxoisovalerate dehydrogenase (acylating; 3-methyl-2-oxopentanoate) | 3-methyl-2-oxopentanoate + CoA + NAD+ -> 2-methylbutanoyl-CoA(4-) + CO2 + NADH | cytoplasm | 1.2.1.25 | - | -
LEUTA: Leucine Transaminase | 2-Oxoglutarate + L-leucine <-> 4-methyl-2-oxopentanoate + L-glutamate | cytoplasm | 2.6.1.42, 2.6.1.6, 2.6.1.67 | ERR2230111.contigs.RAST.CDS.3793 | -
OIVD1r: 2-oxoisovalerate dehydrogenase (acylating; 4-methyl-2-oxopentaoate) | 4-methyl-2-oxopentanoate + CoA + NAD+ <-> CO2 + Isovaleryl-CoA + NADH | cytoplasm | 1.2.1.25 | - | -
DHAD2: Dihydroxy-acid dehydratase (2,3-dihydroxy-3-methylpentanoate) | (R)-2,3-Dihydroxy-3-methylpentanoate -> 3-methyl-2-oxopentanoate + H2O | cytoplasm | 4.2.1.9 | ERR2230111.contigs.RAST.CDS.2725 | -
IPMDr: 3-isopropylmalate dehydrogenase (EC 1.1.1.85) | 3-Carboxy-2-hydroxy-4-methylpentanoate + NAD+ <-> 3-Carboxy-4-methyl-2-oxopentanoate + H+ + NADH | cytoplasm | 1.1.1.85 | ERR2230111.contigs.RAST.CDS.2738 | -
OMCDC: 2-Oxo-4-methyl-3-carboxypentanoate decarboxylation | 3-Carboxy-4-methyl-2-oxopentanoate + H+ -> 4-methyl-2-oxopentanoate + CO2 | cytoplasm | 1.1.1.85 | - | -
IPPMIa: 3-isopropylmalate dehydratase | 3-Carboxy-2-hydroxy-4-methylpentanoate <-> 2-Isopropylmaleate + H2O | cytoplasm | 4.2.1.33 | ERR2230111.contigs.RAST.CDS.2734 or ERR2230111.contigs.RAST.CDS.2733 or (ERR2230111.contigs.RAST.CDS.2734 and ERR2230111.contigs.RAST.CDS.2733) | -
IPPMIb: 2-isopropylmalate hydratase | 2-Isopropylmaleate + H2O <-> 3-Carboxy-3-hydroxy-4-methylpentanoate | cytoplasm | 4.2.1.33 | ERR2230111.contigs.RAST.CDS.2734 or ERR2230111.contigs.RAST.CDS.2733 or (ERR2230111.contigs.RAST.CDS.2734 and ERR2230111.contigs.RAST.CDS.2733) | -
KARA1: ketol-acid reductoisomerase (2,3-dihydroxy-3-methylbutanoate) | (R)-2,3-Dihydroxy-3-methylbutanoate + NADP+ <-> (S)-2-Acetolactate + H+ + NADPH | cytoplasm | 1.1.1.86 | ERR2230111.contigs.RAST.CDS.2729 | -
ACLS_b: 2-Acetolactate pyruvate-lyase (carboxylating) | (S)-2-Acetolactate + Thiamine diphosphate <-> Hydroxy ethyl Thiamin diphosphate + Pyruvate | cytoplasm | 2.2.1.6 | ERR2230111.contigs.RAST.CDS.2726 and ERR2230111.contigs.RAST.CDS.2727 | -
ACHBPL: (S)-2-Aceto-2-hydroxybutanoate pyruvate-lyase (carboxylating) | 2-Oxobutanoate + Hydroxy ethyl Thiamin diphosphate <-> (S)-2-Aceto-2-hydroxybutanoate + Thiamine diphosphate | cytoplasm | 2.2.1.6 | ERR2230111.contigs.RAST.CDS.2727 and ERR2230111.contigs.RAST.CDS.2726 | -
ACLS_a: pyruvatethiamin diphosphate acetaldehydetransferase | H+ + Pyruvate + Thiamine diphosphate -> CO2 + Hydroxy ethyl Thiamin diphosphate | cytoplasm | 2.2.1.6 | ERR2230111.contigs.RAST.CDS.2727 and ERR2230111.contigs.RAST.CDS.2726 | -
ALACI: (S)-2-Acetolactate isomerase | (S)-2-Acetolactate <-> 2-Oxo-3-hydroxyisovalerate | cytoplasm | 5.4.99.3, 1.1.1.86 | ERR2230111.contigs.RAST.CDS.2729 | -
KARA3: ketol-acid reductoisomerase (2,3-dihydroxy-3-methylbutanoate) | (R)-2,3-Dihydroxy-3-methylbutanoate + NADP+ <-> 2-Oxo-3-hydroxyisovalerate + H+ + NADPH | cytoplasm | 1.1.1.86 | ERR2230111.contigs.RAST.CDS.2729 | -
LEUO: Leucine oxidation by gut bacteria | 2 H2O + 3 L-leucine -> CO2 + 2 Isocaproate + Isovalerate, 3-Methylbutanoate + 3 Ammonium | cytoplasm | - | - | -
MMCD: Methylmalonyl Coenzyme A Decarboxylase | H+ + (S)-methylmalonyl-CoA(5-) -> CO2 + Propanoyl-CoA | cytoplasm | 4.1.1.9 | ERR2230111.contigs.RAST.CDS.2233 or ERR2230111.contigs.RAST.CDS.2230 | -
VALO: Valine oxidation by gut bacteria | 4 H2O + 5 L-valine -> CO2 + H+ + 6 Isobutyrate, 2-Methylpropanoate + 5 Ammonium | cytoplasm | - | - | -

Genes: ERR2230111.contigs.RAST.CDS.2729, ERR2230111.contigs.RAST.CDS.2732, ERR2230111.contigs.RAST.CDS.2727, ERR2230111.contigs.RAST.CDS.2726, ERR2230111.contigs.RAST.CDS.2725, ERR2230111.contigs.RAST.CDS.3793, ERR2230111.contigs.RAST.CDS.2738, ERR2230111.contigs.RAST.CDS.2734, ERR2230111.contigs.RAST.CDS.2733, ERR2230111.contigs.RAST.CDS.2233, ERR2230111.contigs.RAST.CDS.2230